EMBL GEMs Halothermothrix orenii H 168 H 168 DSM 9562: Methylglyoxal Metabolism
Organism: Halothermothrix orenii H 168 H 168 DSM 9562
4 reactions and 4 genes.
The model file names no subsystems; reactions are grouped by the subsystem or pathway that their identifiers have in BiGG, VMH, KEGG or MetaCyc, so a group may be only a fragment of its pathway.

1. Hydroxyacylglutathione hydrolase, EC 3.1.2.6
   H2O + (R)-S-Lactoylglutathione => Reduced glutathione + H+ + D-Lactate  (cytosol)
   Genes: WP_012636151.1 or WP_083762949.1

2. Lacaldehyde reductase (R-propane-1,2-diol forming), EC 1.1.1.77
   H+ + D-Lactaldehyde + NADH <=> (R)-Propane-1,2-diol + NAD+  (cytosol)

3. Methylglyoxal synthase, EC 4.2.3.3
   Dihydroxyacetone phosphate => Methylglyoxal + Phosphate  (cytosol)
   Genes: WP_012635435.1 (can also be spontaneous)

4. Aldose reductase (methylglyoxal), EC 1.1.1.-
   H+ + Methylglyoxal + NADPH => Acetol + NADP+  (cytosol)
   Genes: WP_012635214.1

Genes: WP_012635214.1, WP_012636151.1, WP_083762949.1, WP_012635435.1